Organism: Candidatus Scalindua japonica. Proteins placed by automatic annotation (unreviewed entries).

Sub-pathway: ADP-L-glycero-beta-D-manno-heptose from D-glycero-beta-D-manno-heptose 7-phosphate
Step 1 of 4: D-glycero-beta-D-manno-heptose-7-phosphate kinase (EC 2.7.1.167); D-glycero-beta-D-manno-heptose 1-phosphate adenylyltransferase (EC 2.7.7.70). Genes: hldE (SCALIN_C04_0270, A0A286TV69)
  D-glycero-beta-D-manno-heptose 7-phosphate + ATP = D-glycero-beta-D-manno-heptose 1,7-bisphosphate + ADP + H(+) [RHEA:27473]
  D-glycero-beta-D-manno-heptose 1-phosphate + ATP + H(+) = ADP-D-glycero-beta-D-manno-heptose + diphosphate [RHEA:27465]

Pathway: ADP-L-glycero-beta-D-manno-heptose biosynthesis (nucleotide-sugar biosynthesis) in Candidatus Scalindua japonica.
